gibberellin biosynthesis II (early C-3 hydroxylation)

Organism: Arabidopsis halleri
Source: AhalleriCyc enzyme list, placed on PMN pathways by enzyme name (computationally predicted pathway/genome database)

Identifier: PWY-5036
Pathway class: Gibberellin biosynthesis
Linked pathways: gibberellin A15 (open lactone form) -> gibberellin biosynthesis I (non C-3, non C-13 hydroxylation); gibberellin A12 -> GA12 biosynthesis
Evidence in the reference record: experimental
References: PMID 2236013

Summary (from the reference record of this pathway):
General information: At the time of this review, 136 fully characterized gibberellins (starting with GA1 [PMID 5638147]) have been identified in more than a hundred vascular plant species, seven bacteria and seven fungi [PMID 11986764]. Of these gibberellins only a few have biological activity. Many of the GAs identified early in the history of the discovery of these hormones are the ones which possess the highest biological activity. These include GA1, GA3, GA4, GA5, GA6 and GA7. GA1 is the most active GA for stem elongation in Zea mays and Pisum sativum, while GA4 is the most active GA in Cucurbitaceae and in Arabidopsis thaliana. GA3 (gibberellic acid), on the other hand, has been identified in more than 40 plants and is the major GA in the fungus Gibberella fujikuroi. GA3 is used commercially to promote seed germination, stem elongation and fruit growth. In Lolium, GA5 and GA6 have been shown to enhance flowering, whilst GA1 and GA4 enhanced stem elongation [PMID 12475622]. Gibberellins are diterpenes which, in higher plants, are synthesized in the plastids from glyceraldehyde-3-phosphate and pyruvate via the isopentenyl diphosphate (IPP). They all have either 19 or 20 carbon units grouped into either four or five ring systems (see C20 skeleton and C19 skeleton, respectively). The fifth ring is a lactone ring. GAs containing a tetracyclic ent-gibberellane structure (C20 skeleton) are called C20-GAs, whereas GAs containing a pentacyclic 20-nor-ent-gibberellane structure (C19 skeleton) are called C19-GAs. C20-GAs do not usually have biological activity but can be metabolized to active C19-GAs (note that not all C19-GAs are bioactive). Gibberellins are believed to be synthesized in young tissues of the shoot and also the developing seed. It is uncertain whether young root tissues also produce gibberellins. There is also some evidence that leaves may be the source of some biosynthesis. Active gibberellins show many physiological effects, each depending on the type of gibberellin present as well as the species of plant. Some of the physiological processes stimulated by gibberellins are: i) stimulation of stem elongation by stimulating cell division and elongation, ii) stimulation of bolting/flowering in response to long days, iii) interruption of seed dormancy in plants requiring stratification or light to induce germination, iv) stimulation of enzyme production (α-amylases) in germinating cereal grains for mobilization of seed reserves, v) induction of maleness in dioecious flowers (sex expression), vi) parthenocarpic (seedless) fruit development, and vii) delay of senescence in leaves and citrus fruits. Certain commercial chemicals which are used to stunt growth do so in part because they block the synthesis of gibberellins. Some of these chemicals are phosphon D, amo-1618, cycocel, ancymidol and paclobutrazol (more inhibitors of GA biosynthesis can be found in ). During active growth, the plant will maintain gibberellin homeostasis by metabolizing most gibberellins by rapid hydroxylation to inactive conjugates. Active gibberellin A3 is degraded much slower which helps to explain the symptoms observed in the disease bakanae caused by the rice pathogen Gibberella fujikuroi. This pathogen produces large amounts of GA3 which it secretes. Inactive conjugates might be stored or translocated via the phloem and xylem before their release (activation) at the proper time and in the proper tissue. This pathway: GA12, the first true gibberellin is synthesized in plastids (see GA12 biosynthesis). It is then further oxidized in the cytosol to a wide range of gibberellins. Depending on the sequence of hydroxylation at the 3β- and 13-positions, parallel pathways branch from GA12 to the C19-GAs, the number and prevalence of these branch pathways varying from species to species. The presence of the early C3-hydroxylation branch pathway, a pathway originating from GA12 and leading to the hydroxylated C19 GA4 via formation of GA14 has been demonstrated in particular in the developing seedlings and endosperm of the pumpkin Cucurbita maxima [PMID 6126862, 9286114]. It was also shown that GA15 could be the subject of C3-hydroxylation, thereby linking the C-3 hydroxylation pathway to the gibberellin biosynthesis I (non C-3, non C-13 hydroxylation). Enzymes: The reactions of this pathway are catalyzed by 2-oxoglutarate-dependent dioxygenases. The first enzyme, gibberellin 3β-hydroxylase catalyzes the hydroxylation of the C-3 carbon of GA12 or GA15. These enzymes generally have broad spectrum of substrates and do not therefore specifically catalyze the early C-3 hydroxylation but also the 3β-hydroxylation reactions of late C-3 hydroxylation pathways. (Note: one pumpkin enzyme encoded by G-9087, however, was shown to specifically catalyze the late C-3 hydroxylation of GA9 to GA4). Gibberellin 20-oxidase, catalyzes the removal of C-20, thereby forming the C19-skeleton in GA4. This enzyme performs the sequential oxidation of C-20 to the alcohol and aldehyde, followed by the removal of the C atom through formation of the 4, 10-lactone ring. The alcohol intermediates (GA15 and GA37) must be in their open lactone form (free alcohol) to be catalyzed by the enzyme. Those gibberellins are however extracted from plants in their closed δ-lactone form (gibberellin A15 (closed lactone form) and gibberellin A37 (closed lactone form)) which is no longer oxidized by GA20-oxidases. Although it is not certain whether this form occurs naturally in planta or is an artifact of the extraction procedure, it is interesting to note that spinach cell-free extracts contain an enzyme able to catalyze the conversion of the δ-lactone form to some free alcohol forms.

Reaction steps:
1. gibberellin A12 + 2-oxoglutarate + dioxygen => gibberellin A14 + succinate + CO2 (EC 1.14.11; RXN-6544)
   no enzyme is linked to this step in the database
2. gibberellin A14 + dioxygen + 2-oxoglutarate => gibberellin A37 + CO2 + succinate (EC 1.14.11; RXN-7589)
   enzyme: (gibberellin-14), 2-oxoglutarate:oxygen oxidoreductase, encoded by Ah7G15760
3. gibberellin A15 (open lactone form) + 2-oxoglutarate + dioxygen => gibberellin A37 + succinate + CO2 (EC 1.14.11; RXN-6522)
   no enzyme is linked to this step in the database
4. gibberellin A37 + 2-oxoglutarate + dioxygen => gibberellin A36 + succinate + CO2 + H2O (EC 1.14.11; RXN-7590)
   no enzyme is linked to this step in the database
   follows step 2
5. gibberellin A36 + dioxygen + 2-oxoglutarate + NADP+ => gibberellin A4 + succinate + 2 CO2 + NADPH (EC 1.14.11; RXN-7591)
   enzyme: (gibberellin-36), 2-oxoglutarate:oxygen oxidoreductase, encoded by Ah7G15760

Genes (1): Ah7G15760
